MAGEA2
Organism: Homo sapiens
Evidence: text mining, prediction, high-throughput screens or automatic expansion of pathway diagrams; not curated as such by hand
Identifier: P43356
Protein name: Melanoma-associated antigen 2

Text-mined or predicted regulation:
- Transcription factors without a cited paper, each regulates transcription of MAGEA2: BHLHE40, CEBPB, E2F6, EP300, FOSL2, FOXA1, FOXA2, HDAC2, HEY1, HNF4A, HNF4G, JUND, MAFF, MAFK, MYC, RAD21, RXRA, SIN3A, SP1, TAF1, TBP, TCF4, USF1, USF2 [ENCODE-distal]